Organism: Halothermothrix orenii H 168. Proteins placed by automatic annotation (unreviewed entries).

Sub-pathway: L-histidine from 5-phospho-alpha-D-ribose 1-diphosphate
Step 3 of 9: phosphoribosyl-AMP cyclohydrolase (EC 3.5.4.19); phosphoribosyl-ATP diphosphatase (EC 3.6.1.31). Genes: hisI (Hore_02250, B8D117)
  1-(5-phospho-beta-D-ribosyl)-5'-AMP + H2O = 1-(5-phospho-beta-D-ribosyl)-5-[(5-phospho-beta-D-ribosylamino)methylideneamino]imidazole-4-carboxamide [RHEA:20049]
  1-(5-phospho-beta-D-ribosyl)-ATP + H2O = 1-(5-phospho-beta-D-ribosyl)-5'-AMP + diphosphate + H(+) [RHEA:22828]
Step 5 of 9: imidazole glycerol-phosphate synthase (EC 4.3.2.10); glutaminase (EC 3.5.1.2). Genes: hisH (Hore_02220, B8D114)
  5-[(5-phospho-1-deoxy-D-ribulos-1-ylimino)methylamino]-1-(5-phospho-beta-D-ribosyl)imidazole-4-carboxamide + L-glutamine = D-erythro-1-(imidazol-4-yl)glycerol 3-phosphate + 5-amino-1-(5-phospho-beta-D-ribosyl)imidazole-4-carboxamide + L-glutamate + H(+) [RHEA:24793]
  L-glutamine + H2O = L-glutamate + NH4(+) [RHEA:15889]
Step 6 of 9: imidazoleglycerol-phosphate dehydratase (EC 4.2.1.19). Genes: hisB (Hore_02210, B8D113)
  D-erythro-1-(imidazol-4-yl)glycerol 3-phosphate = 3-(imidazol-4-yl)-2-oxopropyl phosphate + H2O [RHEA:11040]
Step 7 of 9: histidinol-phosphate transaminase (EC 2.6.1.9). Genes: hisC (Hore_01850, B8D0X8), hisC (Hore_01910, B8D0Y4)
  L-histidinol phosphate + 2-oxoglutarate = 3-(imidazol-4-yl)-2-oxopropyl phosphate + L-glutamate [RHEA:23744]
Step 8 of 9: histidinol-phosphatase (EC 3.1.3.15). Genes: Hore_11520 (B8CX85)
  L-histidinol phosphate + H2O = L-histidinol + phosphate [RHEA:14465]
Step 9 of 9: histidinol dehydrogenase (EC 1.1.1.23). Genes: hisD (Hore_02200, B8D112)
  L-histidinol + 2 NAD(+) + H2O = L-histidine + 2 NADH + 3 H(+) [RHEA:20641]

Pathway: L-histidine biosynthesis (amino-acid biosynthesis) in Halothermothrix orenii H 168.
